UMP biosynthesis via de novo pathway in Xylophilus rhododendri

Class: Pyrimidine metabolism. Proteins placed by automatic annotation (unreviewed entries).

Sub-pathway: (S)-dihydroorotate from bicarbonate
Step 1 of 3: carbamoyl-phosphate synthase (glutamine-hydrolyzing) (EC 6.3.5.5); glutaminase (EC 3.5.1.2). Genes: carA (GT347_02580, A0A857J1C7)
  hydrogencarbonate + L-glutamine + 2 ATP + H2O = carbamoyl phosphate + L-glutamate + 2 ADP + phosphate + 2 H(+) [RHEA:18633]
  L-glutamine + H2O = L-glutamate + NH4(+) [RHEA:15889]
Step 1 of 3: carbamoyl-phosphate synthase (glutamine-hydrolyzing) (EC 6.3.5.5); carbamoyl-phosphate synthase (ammonia) (EC 6.3.4.16). Genes: carB (GT347_02575, A0A857J1Z1)
  hydrogencarbonate + L-glutamine + 2 ATP + H2O = carbamoyl phosphate + L-glutamate + 2 ADP + phosphate + 2 H(+) [RHEA:18633]
  hydrogencarbonate + NH4(+) + 2 ATP = carbamoyl phosphate + 2 ADP + phosphate + 2 H(+) [RHEA:18029]
Step 2 of 3: aspartate carbamoyltransferase (EC 2.1.3.2). Genes: pyrB (GT347_09850, A0A857J2V8)
  carbamoyl phosphate + L-aspartate = N-carbamoyl-L-aspartate + phosphate + H(+) [RHEA:20013]
Step 3 of 3: dihydroorotase (EC 3.5.2.3). Genes: pyrC (GT347_07735, A0A857J1U7)
  (S)-dihydroorotate + H2O = N-carbamoyl-L-aspartate + H(+) [RHEA:24296]

Sub-pathway: orotate from (S)-dihydroorotate (quinone route)
Step 1 of 1: dihydroorotate dehydrogenase (quinone) (EC 1.3.5.2). Genes: pyrD (GT347_03815, A0A857J285)
  (S)-dihydroorotate + a quinone = orotate + a quinol [RHEA:30187]

Sub-pathway: UMP from orotate
Step 1 of 2: orotate phosphoribosyltransferase (EC 2.4.2.10). Genes: pyrE (GT347_14275, A0A857J8E7)
  orotidine 5'-phosphate + diphosphate = orotate + 5-phospho-alpha-D-ribose 1-diphosphate [RHEA:10380]
Step 2 of 2: orotidine-5'-phosphate decarboxylase (EC 4.1.1.23). Genes: pyrF (GT347_13485, A0A857J4L9)
  orotidine 5'-phosphate + H(+) = UMP + CO2 [RHEA:11596]
